Organism: Eudyptes filholi. Proteins placed by automatic annotation (unreviewed entries).

Other members. Genes: Gk (FQV13_0012642, A0A8K0BDZ4), GK (FQV13_0001712, A0A8K0FL60)

Pathway: glycerol degradation via glycerol kinase pathway (polyol metabolism) in Eudyptes filholi.
